Pantothenate biosynthesis II

Organism: Quercus lobata
Source: Plant Reactome R-QLO-1119544; GO: pantothenate biosynthetic process (GO:0015940)

Inferred computationally, by protein orthology, from the curated rice pathway; names of forms and residue numbers follow that pathway's proteins.

Parent pathway: Cofactor biosyntheses

Steps, following the curated links (steps without a link are placed after those that make their inputs):

(1) Branched-chain amino acid aminotransferase
2OG + L-Val → KIV + L-Glu
Takes place in: cytosol
Enzyme or catalyst: BCAT3, branched-chain-amino-acid:2-oxoglutarate transaminase activity (EC 2.6.1.42)
Where:
  2OG = 2-oxoglutarate(2-)
  L-Val = L-valine zwitterion
  KIV = 3-methyl-2-oxobutanoate
  L-Glu = L-glutamate(1-)
Follows, from another pathway: dihydroxy-acid dehydratase (in Valine biosynthesis)
Followed by: step 2

(2) 3-methyl-2-oxobutanoate hydroxymethyltransferase
5,10-methylene-THF + KIV + H2O → 2-dehydropantoate + THF
Takes place in: cytosol
Enzyme or catalyst: QL04p055532, 3-methyl-2-oxobutanoate hydroxymethyltransferase activity (EC 2.1.2.11)
Where:
  5,10-methylene-THF = (6R)-5,10-methylenetetrahydrofolic acid
  2-dehydropantoate = 2-dehydropantoic acid
  THF = (6S)-5,6,7,8-tetrahydrofolate(2-)

(3) Pantoate--beta-alanine ligase
L-pantoate + b-Ala + ATP → PanK + PPi + AMP
Takes place in: cytosol
Enzyme or catalyst: PANC, pantoate-beta-alanine ligase activity (EC 6.3.2.1)
Where:
  L-pantoate = (R)-pantoate
  b-Ala = beta-alanine zwitterion
  PanK = (R)-pantothenate
Leads on, in another pathway, to: Pantothenate kinase (in Pantothenate and coenzyme A biosynthesis III)

Members (3): BCAT3, PANC, QL04p055532